Carbon fixation pathways in prokaryotes - Photobacterium gaetbulicola
KEGG pathway pgb00720
Organism: Photobacterium gaetbulicola (Prokaryotes > Bacteria > other Gammaproteobacteria > Photobacterium)
The steps and any description are KEGG's general ones. This genome's genes are matched to them by orthology.
Class: Metabolism > Energy metabolism

## Reactions
- Succinate <=> Fumarate. Quinone + Succinate <=> Hydroquinone + Fumarate (R02164, EC 1.3.5.1). Catalysed by succinate dehydrogenase flavoprotein subunit: H744_2c1255; succinate dehydrogenase iron-sulfur subunit: H744_2c1256; succinate dehydrogenase cytochrome b subunit: H744_2c1253; succinate dehydrogenase membrane anchor subunit: H744_2c1254; succinate dehydrogenase flavoprotein subunit: H744_2c0075; succinate dehydrogenase iron-sulfur subunit: H744_2c0076.
- Fumarate <=> (S)-Malate. (S)-Malate <=> Fumarate + H2O (R01082, EC 4.2.1.2). Catalysed by fumarate hydratase, class I: H744_2c1450; fumarate hydratase, class II: H744_1c1059; fumarate hydratase E: H744_1c0030.
- Acetyl-CoA => Pyruvate. 2 Reduced ferredoxin + Acetyl-CoA + CO2 + 2 H+ <=> 2 Oxidized ferredoxin + Pyruvate + CoA (R01196, EC 1.2.7.1). Catalysed by pyruvate-ferredoxin/flavodoxin oxidoreductase: H744_2c1369, H744_2c2513.
- Acetyl-CoA => Pyruvate. Pyruvate + CoA + Oxidized flavodoxin <=> Acetyl-CoA + CO2 + Reduced flavodoxin (R10866, EC 1.2.8.1). Catalysed by pyruvate-ferredoxin/flavodoxin oxidoreductase: H744_2c1369, H744_2c2513.
- Pyruvate => Phosphoenolpyruvate. ATP + Pyruvate + H2O <=> AMP + Phosphoenolpyruvate + Orthophosphate (R00199, EC 2.7.9.2). Catalysed by pyruvate, water dikinase: H744_1c0422, H744_2c2224.
- Phosphoenolpyruvate => Oxaloacetate. Orthophosphate + Oxaloacetate <=> H2O + Phosphoenolpyruvate + CO2 (R00345, EC 4.1.1.31). Catalysed by phosphoenolpyruvate carboxylase: H744_2c0524.
- Oxaloacetate => (S)-Malate. (S)-Malate + NAD+ <=> Oxaloacetate + NADH + H+ (R00342, EC 1.1.1.37). Catalysed by malate dehydrogenase: H744_2c3385.

## Other genes on the map
- H744_2c0077: fumarate reductase subunit

## Modules complete in this genome
- Phosphate acetyltransferase-acetate kinase pathway, acetyl-CoA => acetate (M00579)
